Pathway: Purine metabolism - Limosilactobacillus fermentum F-6
KEGG pathway lff00230
Organism: Limosilactobacillus fermentum F-6 (Prokaryotes > Bacteria > Bacilli > Limosilactobacillus)
The steps and any description are KEGG's general ones. This genome's genes are matched to them by orthology.
Class: Metabolism > Nucleotide metabolism

De novo purine biosynthesis, PRPP + glutamine => IMP (module M00048, complete in this genome)
1. 5-Phospho-alpha-D-ribose 1-diphosphate + L-Glutamine => 5-Phosphoribosylamine. 5-Phosphoribosylamine + Diphosphate + L-Glutamate <=> L-Glutamine + 5-Phospho-alpha-D-ribose 1-diphosphate + H2O (R01072, EC 2.4.2.14). Catalysed by amidophosphoribosyltransferase: LBFF_0130.
2. 5-Phosphoribosylamine => 5'-Phosphoribosylglycinamide. ATP + 5-Phosphoribosylamine + Glycine <=> ADP + Orthophosphate + 5'-Phosphoribosylglycinamide (R04144, EC 6.3.4.13). Catalysed by phosphoribosylamine---glycine ligase: LBFF_0136.
3. 5'-Phosphoribosylglycinamide => 5'-Phosphoribosyl-N-formylglycinamide. 10-Formyltetrahydrofolate + 5'-Phosphoribosylglycinamide <=> Tetrahydrofolate + 5'-Phosphoribosyl-N-formylglycinamide (R04325, EC 2.1.2.2). Catalysed by phosphoribosylglycinamide formyltransferase 1: LBFF_0132.
4. 5'-Phosphoribosyl-N-formylglycinamide => 2-(Formamido)-N1-(5'-phosphoribosyl)acetamidine. ATP + 5'-Phosphoribosyl-N-formylglycinamide + L-Glutamine + H2O <=> ADP + Orthophosphate + 2-(Formamido)-N1-(5'-phosphoribosyl)acetamidine + L-Glutamate (R04463, EC 6.3.5.3). Catalysed by phosphoribosylformylglycinamidine synthase subunit PurS: LBFF_0127; phosphoribosylformylglycinamidine synthase subunit PurQ / glutaminase: LBFF_0128; phosphoribosylformylglycinamidine synthase subunit PurL: LBFF_0129.
5. 2-(Formamido)-N1-(5'-phosphoribosyl)acetamidine => Aminoimidazole ribotide. ATP + 2-(Formamido)-N1-(5'-phosphoribosyl)acetamidine <=> ADP + Orthophosphate + Aminoimidazole ribotide (R04208, EC 6.3.3.1). Catalysed by phosphoribosylformylglycinamidine cyclo-ligase: LBFF_0131.
6. Aminoimidazole ribotide => 5-Carboxyamino-1-(5-phospho-D-ribosyl)imidazole. ATP + Aminoimidazole ribotide + HCO3- <=> ADP + Orthophosphate + 5-Carboxyamino-1-(5-phospho-D-ribosyl)imidazole (R07404, EC 6.3.4.18). Catalysed by 5-(carboxyamino)imidazole ribonucleotide synthase: LBFF_1621, LBFF_0121.
7. 5-Carboxyamino-1-(5-phospho-D-ribosyl)imidazole <=> 1-(5-Phospho-D-ribosyl)-5-amino-4-imidazolecarboxylate (R07405, EC 5.4.99.18). Catalysed by 5-(carboxyamino)imidazole ribonucleotide mutase: LBFF_0120.
8. 1-(5-Phospho-D-ribosyl)-5-amino-4-imidazolecarboxylate <=> 1-(5'-Phosphoribosyl)-5-amino-4-(N-succinocarboxamide)-imidazole. ATP + 1-(5-Phospho-D-ribosyl)-5-amino-4-imidazolecarboxylate + L-Aspartate <=> ADP + Orthophosphate + 1-(5'-Phosphoribosyl)-5-amino-4-(N-succinocarboxamide)-imidazole (R04591, EC 6.3.2.6). Catalysed by phosphoribosylaminoimidazole-succinocarboxamide synthase: LBFF_0126.
9. 1-(5'-Phosphoribosyl)-5-amino-4-(N-succinocarboxamide)-imidazole <=> 1-(5'-Phosphoribosyl)-5-amino-4-imidazolecarboxamide. 1-(5'-Phosphoribosyl)-5-amino-4-(N-succinocarboxamide)-imidazole <=> Fumarate + 1-(5'-Phosphoribosyl)-5-amino-4-imidazolecarboxamide (R04559, EC 4.3.2.2). Catalysed by adenylosuccinate lyase: purB2 (LBFF_0861), LBFF_0122.
10. 1-(5'-Phosphoribosyl)-5-amino-4-imidazolecarboxamide => 1-(5'-Phosphoribosyl)-5-formamido-4-imidazolecarboxamide. 10-Formyltetrahydrofolate + 1-(5'-Phosphoribosyl)-5-amino-4-imidazolecarboxamide <=> Tetrahydrofolate + 1-(5'-Phosphoribosyl)-5-formamido-4-imidazolecarboxamide (R04560, EC 2.1.2.3). Catalysed by phosphoribosylaminoimidazolecarboxamide formyltransferase / IMP cyclohydrolase: purH (LBFF_0133).
11. 1-(5'-Phosphoribosyl)-5-formamido-4-imidazolecarboxamide <=> IMP. IMP + H2O <=> 1-(5'-Phosphoribosyl)-5-formamido-4-imidazolecarboxamide (R01127, EC 3.5.4.10). Catalysed by phosphoribosylaminoimidazolecarboxamide formyltransferase / IMP cyclohydrolase: purH.

Guanine ribonucleotide biosynthesis, IMP => GDP,GTP (module M00050, complete in this genome)
1. IMP => Xanthosine 5'-phosphate. IMP + NAD+ + H2O <=> Xanthosine 5'-phosphate + NADH + H+ (R01130, EC 1.1.1.205). Catalysed by IMP dehydrogenase: LBFF_0083.
2. Xanthosine 5'-phosphate => GMP. ATP + Xanthosine 5'-phosphate + Ammonia <=> AMP + Diphosphate + GMP (R01230, EC 6.3.5.2). Catalysed by GMP synthase (glutamine-hydrolysing): guaA (LBFF_1819). Alternatively: ATP + Xanthosine 5'-phosphate + L-Glutamine + H2O <=> AMP + Diphosphate + GMP + L-Glutamate (R01231, EC 6.3.5.2). Catalysed by GMP synthase (glutamine-hydrolysing): guaA.
3. GMP <=> GDP. ATP + GMP <=> ADP + GDP (R00332, EC 2.7.4.8). Catalysed by guanylate kinase: LBFF_1841, gmk (LBFF_1367).
4. GDP <=> GTP. ATP + GDP <=> ADP + GTP (R00330, EC 2.7.4.6). Catalysed by nucleoside-diphosphate kinase: LBFF_1100.

Adenine ribonucleotide biosynthesis, IMP => ADP,ATP (module M00049, complete in this genome)
1. IMP => N6-(1,2-Dicarboxyethyl)-AMP. GTP + IMP + L-Aspartate <=> GDP + Orthophosphate + N6-(1,2-Dicarboxyethyl)-AMP (R01135, EC 6.3.4.4). Catalysed by adenylosuccinate synthase: LBFF_0045.
2. N6-(1,2-Dicarboxyethyl)-AMP => AMP. N6-(1,2-Dicarboxyethyl)-AMP <=> Fumarate + AMP (R01083, EC 4.3.2.2). Catalysed by adenylosuccinate lyase: purB2, LBFF_0122.
3. AMP <=> ADP. ATP + AMP <=> 2 ADP (R00127, EC 2.7.4.3). Catalysed by adenylate kinase: LBFF_1648.
4. ADP <=> ATP. ATP + NDP <=> ADP + Nucleoside triphosphate (R00331, EC 2.7.4.6). Catalysed by nucleoside-diphosphate kinase: LBFF_1100.

Deoxyribonucleotide biosynthesis, ADP/GDP/CDP/UDP => dATP/dGTP/dCTP/dUTP (module M00053, complete in this genome)
1. ADP => dADP. dADP + Thioredoxin disulfide + H2O <=> Thioredoxin + ADP (R02017, EC 1.17.4.1). Catalysed by ribonucleoside-diphosphate reductase alpha chain: LBFF_1854, LBFF_0299; ribonucleoside-diphosphate reductase beta chain: LBFF_1852, nrdF (LBFF_0298), LBFF_1853.
2. dADP <=> dATP. ATP + dADP <=> ADP + dATP (R01137, EC 2.7.4.6). Catalysed by nucleoside-diphosphate kinase: LBFF_1100.
3. New starting compound: GDP => dGDP. dGDP + Thioredoxin disulfide + H2O <=> GDP + Thioredoxin (R02019, EC 1.17.4.1). Catalysed by ribonucleoside-diphosphate reductase alpha chain: LBFF_1854, LBFF_0299; ribonucleoside-diphosphate reductase beta chain: LBFF_1852, nrdF, LBFF_1853.
4. dGDP <=> dGTP. ATP + dGDP <=> ADP + dGTP (R01857, EC 2.7.4.6). Catalysed by nucleoside-diphosphate kinase: LBFF_1100.
5. New starting compound: CDP => dCDP. dCDP + Thioredoxin disulfide + H2O <=> Thioredoxin + CDP (R02024, EC 1.17.4.1). Catalysed by ribonucleoside-diphosphate reductase alpha chain: LBFF_1854, LBFF_0299; ribonucleoside-diphosphate reductase beta chain: LBFF_1852, nrdF, LBFF_1853.
6. dCDP => dCTP. ATP + dCDP <=> ADP + dCTP (R02326, EC 2.7.4.6). Catalysed by nucleoside-diphosphate kinase: LBFF_1100.
7. New starting compound: UDP => dUDP. dUDP + Thioredoxin disulfide + H2O <=> Thioredoxin + UDP (R02018, EC 1.17.4.1). Catalysed by ribonucleoside-diphosphate reductase alpha chain: LBFF_1854, LBFF_0299; ribonucleoside-diphosphate reductase beta chain: LBFF_1852, nrdF, LBFF_1853.
8. dUDP => dUTP. ATP + dUDP <=> ADP + dUTP (R02331, EC 2.7.4.6). Catalysed by nucleoside-diphosphate kinase: LBFF_1100.

Further reactions
Guanine => Xanthine. Guanine + H2O <=> Xanthine + Ammonia (R01676, EC 3.5.4.3). Catalysed by guanine deaminase: LBFF_1116.
D-Ribose 5-phosphate => 5-Phospho-alpha-D-ribose 1-diphosphate. ATP + D-Ribose 5-phosphate <=> AMP + 5-Phospho-alpha-D-ribose 1-diphosphate (R01049, EC 2.7.6.1). Catalysed by ribose-phosphate pyrophosphokinase: LBFF_0615, LBFF_0212.
1-(5'-Phosphoribosyl)-5-amino-4-imidazolecarboxamide <=> 5-Amino-4-imidazolecarboxyamide. 1-(5'-Phosphoribosyl)-5-amino-4-imidazolecarboxamide + Diphosphate <=> 5-Amino-4-imidazolecarboxyamide + 5-Phospho-alpha-D-ribose 1-diphosphate (R04378, EC 2.4.2.7). Catalysed by adenine phosphoribosyltransferase: LBFF_0651, LBFF_0989.
Hypoxanthine => IMP. IMP + Diphosphate <=> Hypoxanthine + 5-Phospho-alpha-D-ribose 1-diphosphate (R01132, EC 2.4.2.8). Catalysed by hypoxanthine phosphoribosyltransferase: LBFF_0241.
dAMP <=> dADP. ATP + dAMP <=> ADP + dADP (R01547, EC 2.7.4.3). Catalysed by adenylate kinase: LBFF_1648.
AMP <=> Adenine. AMP + Diphosphate <=> Adenine + 5-Phospho-alpha-D-ribose 1-diphosphate (R00190, EC 2.4.2.7). Catalysed by adenine phosphoribosyltransferase: LBFF_0651, LBFF_0989.
Xanthine => Xanthosine 5'-phosphate. Xanthosine 5'-phosphate + Diphosphate <=> Xanthine + 5-Phospho-alpha-D-ribose 1-diphosphate (R02142, EC 2.4.2.22, 2.4.2.8). Catalysed by hypoxanthine phosphoribosyltransferase: LBFF_0241; xanthine phosphoribosyltransferase: LBFF_1623.
Carbamoyl phosphate => HCO3- + Ammonia. ATP + Ammonia + HCO3- <=> ADP + Carbamoyl phosphate + H2O (R00150, EC 2.7.2.2). Catalysed by carbamate kinase: LBFF_0319, arcC (LBFF_0178).
(S)-Ureidoglycine => Glycine + Oxalureate. (S)-Ureidoglycine + Glyoxylate <=> Glycine + Oxalureate (R10908, EC 2.6.1.112). Catalysed by (S)-ureidoglycine---glyoxylate transaminase: LBFF_0173.
P1,P4-Bis(5'-adenosyl)tetraphosphate => ATP. P1,P4-Bis(5'-adenosyl)tetraphosphate + H2O <=> ATP + AMP (R00184, EC 3.6.1.17). Catalysed by bis(5'-nucleosidyl)-tetraphosphatase: LBFF_1842.
ATP => dATP. ATP + Formate <=> dATP + CO2 + H2O (R11634, EC 1.1.98.6). Catalysed by ribonucleoside-triphosphate reductase (formate): LBFF_1495.
GMP => IMP. IMP + Ammonia + NADP+ <=> GMP + NADPH + H+ (R01134, EC 1.7.1.7). Catalysed by GMP reductase: LBFF_0044.
Guanine => GMP. GMP + Diphosphate <=> Guanine + 5-Phospho-alpha-D-ribose 1-diphosphate (R01229, EC 2.4.2.22, 2.4.2.8). Catalysed by hypoxanthine phosphoribosyltransferase: LBFF_0241; xanthine phosphoribosyltransferase: LBFF_1623.
dGTP => dGMP. dGTP + H2O <=> dGMP + Diphosphate (R01855, EC 3.6.1.-). Catalysed by XTP/dITP diphosphohydrolase: LBFF_0548, LBFF_1451.
dGMP <=> dGDP. ATP + dGMP <=> ADP + dGDP (R02090, EC 2.7.4.8). Catalysed by guanylate kinase: LBFF_1841, gmk.
N6-Succino-2-amino-2'-deoxyadenylate => dZMP. N6-Succino-2-amino-2'-deoxyadenylate <=> dZMP + Fumarate (R12851, EC 4.3.2.2). Catalysed by adenylosuccinate lyase: purB2, LBFF_0122.
dZMP => dZDP. dZMP + ATP <=> dZDP + ADP (R12852, EC 2.7.4.8). Catalysed by guanylate kinase: LBFF_1841, gmk.
dZDP => dZTP. dZDP + ATP <=> dZTP + ADP (R12853, EC 2.7.4.6). Catalysed by nucleoside-diphosphate kinase: LBFF_1100.
GTP => Guanosine 3'-diphosphate 5'-triphosphate. ATP + GTP <=> AMP + Guanosine 3'-diphosphate 5'-triphosphate (R00429, EC 2.7.6.5). Catalysed by GTP diphosphokinase / guanosine-3',5'-bis(diphosphate) 3'-diphosphatase: LBFF_0852; GTP pyrophosphokinase: LBFF_0579, LBFF_1820.
Guanosine 3'-diphosphate 5'-triphosphate <=> Guanosine 3',5'-bis(diphosphate). Guanosine 3'-diphosphate 5'-triphosphate + H2O <=> Guanosine 3',5'-bis(diphosphate) + Orthophosphate (R03409, EC 3.6.1.11, 3.6.1.40). Catalysed by exopolyphosphatase / guanosine-5'-triphosphate,3'-diphosphate pyrophosphatase: LBFF_0313, LBFF_0315, LBFF_0195.
Guanosine 3',5'-bis(diphosphate) <=> GDP. Guanosine 3',5'-bis(diphosphate) + H2O <=> GDP + Diphosphate (R00336, EC 3.1.7.2). Catalysed by GTP diphosphokinase / guanosine-3',5'-bis(diphosphate) 3'-diphosphatase: LBFF_0852.
GTP => P1,P4-Bis(5'-guanosyl) tetraphosphate. P1,P4-Bis(5'-guanosyl) tetraphosphate + H2O <=> GTP + GMP (R01232, EC 3.6.1.17). Catalysed by bis(5'-nucleosidyl)-tetraphosphatase: LBFF_1842.
GTP => dGTP. GTP + Formate <=> dGTP + CO2 + H2O (R11633, EC 1.1.98.6). Catalysed by ribonucleoside-triphosphate reductase (formate): LBFF_1495.
IDP <=> ITP. ATP + IDP <=> ADP + ITP (R00722, EC 2.7.4.6). Catalysed by nucleoside-diphosphate kinase: LBFF_1100.
ITP => IMP. ITP + H2O <=> IMP + Diphosphate (R00720, EC 3.6.1.66). Catalysed by XTP/dITP diphosphohydrolase: LBFF_0548, LBFF_1451.
ADP-ribose => D-Ribose 5-phosphate. ADP-ribose + H2O <=> AMP + D-Ribose 5-phosphate (R01054, EC 3.6.1.13, 3.6.1.-). Catalysed by ADP-ribose diphosphatase: LBFF_0603.
alpha-D-Ribose 1-phosphate <=> D-Ribose 5-phosphate (R01057, EC 5.4.2.2). Catalysed by phosphoglucomutase: LBFF_0374.
P1,P4-Bis(5'-xanthosyl) tetraphosphate => XTP. P1,P4-Bis(5'-xanthosyl) tetraphosphate + H2O <=> XTP + Xanthosine 5'-phosphate (R02805, EC 3.6.1.17). Catalysed by bis(5'-nucleosidyl)-tetraphosphatase: LBFF_1842.
XTP => Xanthosine 5'-phosphate. XTP + H2O <=> Xanthosine 5'-phosphate + Diphosphate (R02720, EC 3.6.1.66). Catalysed by XTP/dITP diphosphohydrolase: LBFF_0548, LBFF_1451.
dIDP <=> dITP. ATP + dIDP <=> ADP + dITP (R03530, EC 2.7.4.6). Catalysed by nucleoside-diphosphate kinase: LBFF_1100.
dITP => 2'-Deoxyinosine 5'-phosphate. dITP + H2O <=> 2'-Deoxyinosine 5'-phosphate + Diphosphate (R03531, EC 3.6.1.66). Catalysed by XTP/dITP diphosphohydrolase: LBFF_0548, LBFF_1451.

Modules complete in this genome
De novo purine biosynthesis, PRPP + glutamine => IMP (M00048)
Adenine ribonucleotide biosynthesis, IMP => ADP,ATP (M00049)
Guanine ribonucleotide biosynthesis, IMP => GDP,GTP (M00050)
Deoxyribonucleotide biosynthesis, ADP/GDP/CDP/UDP => dATP/dGTP/dCTP/dUTP (M00053)
PRPP biosynthesis, ribose-5P => PRPP (M00005)
